EMBL GEMs Budvicia aquatica DSM 5075 ATCC 35567: Glycolysis
Organism: Budvicia aquatica DSM 5075 ATCC 35567
3 reactions and 4 genes.
The model file names no subsystems; reactions are grouped by the subsystem or pathway that their identifiers have in BiGG, VMH, KEGG or MetaCyc, so a group may be only a fragment of its pathway.

1. Dehydrogluconokinase (2DHGLCK), EC 2.7.1.13
   ATP + 2 H+ + 2-Dehydro-D-gluconate -> ADP + 6-Phospho-2-dehydro-D-gluconate  (cytosol)
   Genes: WP_029093734.1

2. Phosphogluconate 2 dehydrogenase (PGLCNDH), EC 1.1.1.43
   NADPH + 6-Phospho-2-dehydro-D-gluconate <-> 6-Phospho-D-gluconate + 2 H+ + NADP+  (cytosol)
   Genes: WP_029094889.1

3. GADktpp, EC 1.1.99.3
   FAD [cytosol] + D-Gluconate [periplasm] <-> FADH2 [cytosol] + 2-Dehydro-D-gluconate [periplasm]
   Genes: WP_029093267.1 and WP_029093268.1